Organism: Hoylesella enoeca. Proteins placed by automatic annotation (unreviewed entries).

Sub-pathway: isopentenyl diphosphate from 1-deoxy-D-xylulose 5-phosphate
Step 1 of 6: 1-deoxy-D-xylulose-5-phosphate reductoisomerase (EC 1.1.1.267). Genes: dxr (AS203_10560, A0A0S2KMH4)
  2-C-methyl-D-erythritol 4-phosphate + NADP(+) = 1-deoxy-D-xylulose 5-phosphate + NADPH + H(+) [RHEA:13717]
Step 2 of 6: 2-C-methyl-D-erythritol 4-phosphate cytidylyltransferase (EC 2.7.7.60). Genes: ispD (AS203_10410, A0A0S2KN43)
  2-C-methyl-D-erythritol 4-phosphate + CTP + H(+) = 4-CDP-2-C-methyl-D-erythritol + diphosphate [RHEA:13429]
Step 3 of 6: 4-(cytidine 5'-diphospho)-2-C-methyl-D-erythritol kinase (EC 2.7.1.148). Genes: ispE (AS203_06610, A0A0S2KL09)
  4-CDP-2-C-methyl-D-erythritol + ATP = 4-CDP-2-C-methyl-D-erythritol 2-phosphate + ADP + H(+) [RHEA:18437]
Step 4 of 6: 2-C-methyl-D-erythritol 2,4-cyclodiphosphate synthase (EC 4.6.1.12). Genes: ispF (AS203_11350, A0A0S2KMT5)
  4-CDP-2-C-methyl-D-erythritol 2-phosphate = 2-C-methyl-D-erythritol 2,4-cyclic diphosphate + CMP [RHEA:23864]
Step 5 of 6: (E)-4-hydroxy-3-methylbut-2-enyl-diphosphate synthase (flavodoxin) (EC 1.17.7.3). Genes: ispG (AS203_10995, A0A0S2KMS3)
  (2E)-4-hydroxy-3-methylbut-2-enyl diphosphate + oxidized [flavodoxin] + H2O + 2 H(+) = 2-C-methyl-D-erythritol 2,4-cyclic diphosphate + reduced [flavodoxin] [RHEA:43604]

Pathway: isopentenyl diphosphate biosynthesis via DXP pathway (isoprenoid biosynthesis) in Hoylesella enoeca.
